One subsystem of EMBL GEMs Desulfovibrio alcoholivorans DSM 5433, a genome-scale metabolic model of Desulfovibrio alcoholivorans DSM 5433: 7 reactions and 8 genes.
The model file names no subsystems; reactions are grouped by the subsystem or pathway that their identifiers have in BiGG, VMH, KEGG or MetaCyc, so a group may be only a fragment of its pathway.

- L-Alanine + H2O + NAD+ -> H+ + NADH + Ammonium + Pyruvate in the cytosol. L-alanine dehydrogenase (EC 1.4.1.1), encoded by WP_029460811.1.
- L-Aspartate 4-semialdehyde + H+ + NADPH + Putrescine -> H2O + NADP+ + Carboxyspermidine in the cytosol. Carboxyspermidine dehydrogenase (EC 1.5.1.43), encoded by WP_084158836.1.
- H+ + Carboxyspermidine -> CO2 + Spermidine in the cytosol. Carboxynorspermidine decarboxylase (EC 4.1.1.96), no gene assigned.
- ATP + CoA + 4-Hydroxyphenylacetate -> AMP + Diphosphate + 4 Hydroxyphenylacetyl CoA C29H42N7O18P3S in the cytosol. Phenylacetate-CoA ligase (hydroxyphenylacetate) (EC 6.2.1.-), encoded by WP_029458317.1 or WP_029460301.1 or WP_029460453.1 or WP_029460536.1.
- ATP + CoA + Indole 3 acetate -> AMP + Diphosphate + S-2-(indol-3-yl)acetyl-CoA in the cytosol. Phenylacetate-CoA ligase (indoleacetate), encoded by WP_029458317.1 or WP_029460301.1 or WP_029460453.1 or WP_029460536.1.
- L-Glutamate 5-semialdehyde + H2O + NAD+ -> L-Glutamate + 2 H+ + NADH in the cytosol. PUTA3 (EC 1.2.1.88), encoded by WP_029460764.1.
- N2-Acetyl-L-ornithine + L-Glutamate <-> N-Acetyl-L-glutamate + Ornithine in the cytosol. Ornithine transacetylase (EC 2.3.1.35), encoded by WP_029460578.1.

Subsystem: Amino Acid Metabolism